L-proline degradation into L-glutamate in Micromonospora arborensis

Class: Amino-acid degradation. Proteins placed by automatic annotation (unreviewed entries).

Sub-pathway: L-glutamate from L-proline
Step 1 of 2: proline dehydrogenase (EC 1.5.5.2). Genes: C7C45_09440 (A0A318NM83)
  L-proline + a quinone = (S)-1-pyrroline-5-carboxylate + a quinol + H(+) [RHEA:23784]
Step 2 of 2: L-glutamate gamma-semialdehyde dehydrogenase (EC 1.2.1.88). Genes: pruA (C7C45_15745, A0A318NNR2)
  L-glutamate 5-semialdehyde + NAD(+) + H2O = L-glutamate + NADH + 2 H(+) [RHEA:30235]
